Protein translocation > nucleus > nucleocytoplasmic transport > nuclear pore complex (NPC) > central subcomplex > nucleoporin (NUP62)
Miscanthus sinensis, MapMan bin assignment (PLAZA 5.0)

Identifier: 23.5.1.1.6.2
Parent bin: Protein translocation > nucleus > nucleocytoplasmic transport > nuclear pore complex (NPC) > central subcomplex

Genes assigned to this bin (2):
- Misin05G332800
- Misin06G330700
